A KEGG organism pathway
Organism: Phormidium yuhuli (Prokaryotes > Bacteria > Cyanobacteriota > Phormidium)
The steps and any description are KEGG's general ones. This genome's genes are matched to them by orthology.
Only part of this genome's gene assignments is listed here.

Reaction sequence 1
1) Oxaloacetate + Acetyl-CoA <=> Citrate. Citrate + CoA <=> Acetyl-CoA + H2O + Oxaloacetate (R00351, EC 2.3.3.5). Catalysed by 2-methylcitrate synthase: NEA10_12305.
2) Citrate <=> Isocitrate. Citrate <=> cis-Aconitate + H2O (R01325, EC 4.2.1.3). Catalysed by aconitate hydratase 2 / 2-methylisocitrate dehydratase: acnB (NEA10_08070). Then: Isocitrate <=> cis-Aconitate + H2O (R01900, EC 4.2.1.3). Catalysed by aconitate hydratase 2 / 2-methylisocitrate dehydratase: acnB. Alternatively: Citrate <=> Isocitrate (R01324, EC 4.2.1.3). Catalysed by aconitate hydratase 2 / 2-methylisocitrate dehydratase: acnB.
3) Isocitrate => 2-Oxoglutarate. Isocitrate + NADP+ <=> Oxalosuccinate + NADPH + H+ (R01899, EC 1.1.1.42). Catalysed by isocitrate dehydrogenase: NEA10_06520. Then: Oxalosuccinate <=> 2-Oxoglutarate + CO2 (R00268, EC 1.1.1.42). Catalysed by isocitrate dehydrogenase: NEA10_06520. Alternatively: Isocitrate + NADP+ <=> 2-Oxoglutarate + CO2 + NADPH + H+ (R00267, EC 1.1.1.42). Catalysed by isocitrate dehydrogenase: NEA10_06520.

Reaction sequence 2
1) Pyruvate + Thiamin diphosphate => 2-(alpha-Hydroxyethyl)thiamine diphosphate. Pyruvate + Thiamin diphosphate <=> 2-(alpha-Hydroxyethyl)thiamine diphosphate + CO2 (R00014, EC 1.2.4.1). Catalysed by pyruvate dehydrogenase E1 component subunit alpha: pdhA (NEA10_03640); pyruvate dehydrogenase E1 component subunit beta: NEA10_19275.
2) 2-(alpha-Hydroxyethyl)thiamine diphosphate + Enzyme N6-(lipoyl)lysine <=> [Dihydrolipoyllysine-residue acetyltransferase] S-acetyldihydrolipoyllysine + Thiamin diphosphate (R03270, EC 1.2.4.1). Catalysed by pyruvate dehydrogenase E1 component subunit alpha: pdhA; pyruvate dehydrogenase E1 component subunit beta: NEA10_19275.
3) [Dihydrolipoyllysine-residue acetyltransferase] S-acetyldihydrolipoyllysine <=> Acetyl-CoA + Enzyme N6-(dihydrolipoyl)lysine. Acetyl-CoA + Enzyme N6-(dihydrolipoyl)lysine <=> CoA + [Dihydrolipoyllysine-residue acetyltransferase] S-acetyldihydrolipoyllysine (R02569, EC 2.3.1.12). Catalysed by pyruvate dehydrogenase E2 component (dihydrolipoyllysine-residue acetyltransferase): NEA10_07090.
  Alternative to steps 1-3: Pyruvate => Acetyl-CoA. Pyruvate + CoA + NAD+ <=> Acetyl-CoA + CO2 + NADH + H+ (R00209, EC 1.2.1.104). Catalysed by pyruvate dehydrogenase E1 component subunit alpha: pdhA; pyruvate dehydrogenase E1 component subunit beta: NEA10_19275; dihydrolipoyl dehydrogenase: lpdA (NEA10_08055); pyruvate dehydrogenase E2 component (dihydrolipoyllysine-residue acetyltransferase): NEA10_07090. Alternatively: 2 Reduced ferredoxin + Acetyl-CoA + CO2 + 2 H+ <=> 2 Oxidized ferredoxin + Pyruvate + CoA (R01196, EC 1.2.7.1). Catalysed by pyruvate-ferredoxin/flavodoxin oxidoreductase: nifJ (NEA10_02710). Alternatively: Pyruvate + CoA + Oxidized flavodoxin <=> Acetyl-CoA + CO2 + Reduced flavodoxin (R10866, EC 1.2.8.1). Catalysed by pyruvate-ferredoxin/flavodoxin oxidoreductase: nifJ.
4) Enzyme N6-(dihydrolipoyl)lysine <=> Enzyme N6-(lipoyl)lysine. Enzyme N6-(dihydrolipoyl)lysine + NAD+ <=> Enzyme N6-(lipoyl)lysine + NADH + H+ (R07618, EC 1.8.1.4). Catalysed by dihydrolipoyl dehydrogenase: lpdA.

Reaction sequence 3 (genes listed for only part of it)
1) Acetyl-CoA + Oxaloacetate <=> Citrate. Reaction R00351 (NEA10_12305), as in step 1 of reaction sequence 1.
2) Citrate <=> Isocitrate. Reaction R01325 (acnB), as in step 2 of reaction sequence 1. Then: Reaction R01900 (acnB), as in step 2 of reaction sequence 1. Alternatively: Reaction R01324 (acnB), as in step 2 of reaction sequence 1.
3) Isocitrate => 2-Oxoglutarate. Reaction R01899 (NEA10_06520), as in step 3 of reaction sequence 1. Then: Reaction R00268 (NEA10_06520), as in step 3 of reaction sequence 1. Alternatively: Reaction R00267 (NEA10_06520), as in step 3 of reaction sequence 1.
4) 2-Oxoglutarate + Enzyme N6-(lipoyl)lysine => [Dihydrolipoyllysine-residue succinyltransferase] S-succinyldihydrolipoyllysine. Reaction R00621 then R03316 or R01700.
5) [Dihydrolipoyllysine-residue succinyltransferase] S-succinyldihydrolipoyllysine <=> Succinyl-CoA + Enzyme N6-(dihydrolipoyl)lysine. Reaction R02570.
6) Enzyme N6-(dihydrolipoyl)lysine <=> Enzyme N6-(lipoyl)lysine. Reaction R07618 (lpdA), as in step 4 of reaction sequence 2.
7) Succinyl-CoA <=> Succinate. ATP + Succinate + CoA <=> ADP + Orthophosphate + Succinyl-CoA (R00405, EC 6.2.1.5). Catalysed by succinyl-CoA synthetase alpha subunit: NEA10_15995; succinyl-CoA synthetase beta subunit: NEA10_16000.
8) Succinate <=> Fumarate. Quinone + Succinate <=> Hydroquinone + Fumarate (R02164, EC 1.3.5.1). Catalysed by succinate dehydrogenase flavoprotein subunit: NEA10_04485; succinate dehydrogenase iron-sulfur subunit: NEA10_05570.
9) Fumarate <=> (S)-Malate. (S)-Malate <=> Fumarate + H2O (R01082, EC 4.2.1.2). Catalysed by fumarate hydratase, class II: NEA10_02255.
10) (S)-Malate <=> Oxaloacetate. (S)-Malate + NAD+ <=> Oxaloacetate + NADH + H+ (R00342, EC 1.1.1.37). Catalysed by malate dehydrogenase: mdh (NEA10_10775).

Name of this pathway: Citrate cycle (TCA cycle) - Phormidium yuhuli
KEGG pathway pyh00020
Class: Metabolism > Carbohydrate metabolism

The citrate cycle (TCA cycle, Krebs cycle) is an important aerobic pathway for the final steps of the oxidation of carbohydrates and fatty acids. The cycle starts with acetyl-CoA, the activated form of acetate, derived from glycolysis and pyruvate oxidation for carbohydrates and from beta oxidation of fatty acids. The two-carbon acetyl group in acetyl-CoA is transferred to the four-carbon compound of oxaloacetate to form the six-carbon compound of citrate. In a series of reactions two carbons in citrate are oxidized to CO2 and the reaction pathway supplies NADH for use in the oxidative phosphorylation and other metabolic processes. The pathway also supplies important precursor metabolites including 2-oxoglutarate. At the end of the cycle the remaining four-carbon part is transformed back to oxaloacetate. According to the genome sequence data, many organisms seem to lack genes for the full cycle, but contain genes for specific segments.

Modules complete in this genome
  Citrate cycle, first carbon oxidation, oxaloacetate => 2-oxoglutarate (M00010)
  Pyruvate oxidation, pyruvate => acetyl-CoA (M00307)
